DTDP-L-rhamnose biosynthesis in Arenimonas oryziterrae DSM 21050 = YC6267

Class: Carbohydrate biosynthesis. Proteins placed by automatic annotation (unreviewed entries).

Member: dTDP-4-dehydrorhamnose 3,5-epimerase (EC 5.1.3.13). Genes: N789_11215 (A0A091AWT3), N789_03145 (A0A091B023)
  dTDP-4-dehydro-6-deoxy-alpha-D-glucose = dTDP-4-dehydro-beta-L-rhamnose [RHEA:16969]
Member: dTDP-4-dehydrorhamnose reductase (EC 1.1.1.133). Genes: N789_03140 (A0A091BL25)
  dTDP-beta-L-rhamnose + NADP(+) = dTDP-4-dehydro-beta-L-rhamnose + NADPH + H(+) [RHEA:21796]
